Target: Naa15
Organism: Mus musculus (translated from human by orthology)
Identifier: A0A0A6YXF4

Regulation collected from pathway and interaction resources:
Ar (Androgen receptor) regulates transcription of Naa15 [HTRIdb; PMID 20610535]
E2f4 (Transcription factor E2F4) regulates transcription of Naa15 [HTRIdb; PMID 17531812]
Hif1a (Hypoxia-inducible factor 1-alpha) regulates transcription of Naa15 [HTRIdb; PMID 19828020]
Binding partners, no direction known: Hypk [HINT, HuRI, IntAct; PMID 29754825, 32042062, 33961781, 32296183]; Naa50 [HINT, IntAct; PMID 16507339, 29754825, 32042062, 33961781]